Phospholipid biosynthesis in Paenalcaligenes hominis microbial

Genome GCF_002005365.1 (Betaproteobacteria); 6 of 8 orthologous groups present.

- PlsC, 1-acyl-sn-glycerol-3-phosphate acyltransferase (COG0204; EC 2.3.1.51): PAEH1_RS06665 (WP_077733886.1, 257 aa)
- CdsA, CDP-diglyceride synthetase (COG0575; EC 2.7.7.41): PAEH1_RS02060 (WP_254045827.1, 226 aa)
- Cls, Phosphatidylserine/phosphatidylglycerophosphate/cardiolipin synthase (COG1502; EC 2.7.8.8): PAEH1_RS00625 (WP_077732962.1, 525 aa)
- Psd, Phosphatidylserine decarboxylase (COG0688; EC 4.1.1.65): PAEH1_RS08220 (WP_077734123.1, 280 aa)
- PgsA, Phosphatidylglycerophosphate synthase (COG0558; EC 2.7.8.5): PAEH1_RS04390 (WP_077733554.1, 190 aa)
- PgpA, Phosphatidylglycerophosphatase A (COG1267; EC 3.1.3.27): PAEH1_RS06255 (WP_077733818.1, 165 aa)
Not found in this genome: PlsB (COG2937), PgpB (COG0671)
